Organism: Lentzea jiangxiensis. Proteins placed by automatic annotation (unreviewed entries).

Member: molybdopterin molybdotransferase (EC 2.10.1.1). Genes: SAMN05421507_10440 (A0A1H0MLH9), SAMN05421507_104235 (A0A1H0N3S3)
  adenylyl-molybdopterin + molybdate = Mo-molybdopterin + AMP + H(+) [RHEA:35047]
Member: GTP 3',8-cyclase (EC 4.1.99.22). Genes: moaA (SAMN05421507_104189, A0A1H0MZN2)
  GTP + AH2 + S-adenosyl-L-methionine = (8S)-3',8-cyclo-7,8-dihydroguanosine 5'-triphosphate + 5'-deoxyadenosine + L-methionine + A + H(+) [RHEA:49576]
Member: cyclic pyranopterin monophosphate synthase (EC 4.6.1.17). Genes: moaC (SAMN05421507_104195, A0A1H0N097)
  (8S)-3',8-cyclo-7,8-dihydroguanosine 5'-triphosphate = cyclic pyranopterin phosphate + diphosphate [RHEA:49580]
Other members. Genes: SAMN05421507_104194 (A0A1H0N052)

Pathway: molybdopterin biosynthesis (cofactor biosynthesis) in Lentzea jiangxiensis.
